ADCYAP1R1
Organism: Callithrix jacchus

Ligands in cell-cell communication lists:
1. ADCYAP1: listed by ConnectomeDB2025; inferred from the human pair; PMID 10100920, 10583729, 11931347, 12429744, 16930633, 8146174, 8253796, 8703026
2. VIP: listed by ConnectomeDB2025; inferred from the human pair; PMID 10583729, 8146174